A KEGG organism pathway
Organism: Microcystis sp. MC19 (Prokaryotes > Bacteria > Cyanobacteriota > Microcystis)
Genes are placed on KEGG's reference pathway by orthology. The organism may not use every step.
Only part of this genome's gene assignments is listed here.

[Reactions]
L-Glutamine => Ammonia + L-Glutamate. L-Glutamine + H2O <=> L-Glutamate + Ammonia (R00256, EC 3.5.1.2, 6.3.5.5). Catalysed by glutaminase: B5D77_01970; carbamoyl-phosphate synthase large subunit: carB (B5D77_11120); phosphoribosylformylglycinamidine synthase subunit PurQ / glutaminase: B5D77_18745.
L-Glutamine => Carbamoyl phosphate. 2 ATP + L-Glutamine + HCO3- + H2O <=> 2 ADP + Orthophosphate + L-Glutamate + Carbamoyl phosphate (R00575, EC 6.3.5.5). Catalysed by carbamoyl-phosphate synthase large subunit: carB.
L-Aspartate <=> Oxaloacetate. L-Aspartate + 2-Oxoglutarate <=> Oxaloacetate + L-Glutamate (R00355, EC 2.6.1.1). Catalysed by aspartate aminotransferase: B5D77_03810.
L-Asparagine => L-Aspartate. L-Asparagine + H2O <=> L-Aspartate + Ammonia (R00485, EC 3.5.1.1). Catalysed by L-asparaginase / beta-aspartyl-peptidase: B5D77_24960.

This pathway is Alanine, aspartate and glutamate metabolism - Microcystis sp. MC19.
KEGG pathway miq00250
Class: Metabolism > Amino acid metabolism
